One subsystem of AGORA2 Clostridium saccharolyticum WM1, a genome-scale metabolic model of Clostridium saccharolyticum WM1, version 2.01: 26 reactions and 22 genes.

reaction | equation | compartment | EC | gene rule | PMID
Alpha-Amylase, Extracellular (Strch1 -> Strch2) | 8 H2O + starch, structure 1 (1,6-{7[1,4-Glc], 4[1,4-Glc]}) => 8 D-glucose + starch, structure 2 (1,6-{2[1,4-Glc], [1,4-Glc]}) | extracellular space | - | - | -
Oligo-1, 6-Glucosidase (Strch2 ->Strch3), Extracellular | H2O + starch, structure 2 (1,6-{2[1,4-Glc], [1,4-Glc]}) => D-glucose + Maltose | extracellular space | - | - | -
1,4-beta-D-Glucan glucohydrolase | cellobiose + H2O => 2 D-glucose | cytosol | 3.2.1.21 | CLOSA_RS20575 or CLOSA_RS19370 or CLOSA_RS02460 or CLOSA_RS18300 or CLOSA_RS12945 | -
beta-glucosidase (methyl-alpha-D-glucoside) | H2O + alpha-Methyl-D-glucoside <=> D-glucose + methanol | cytosol | 3.2.1.21 | CLOSA_RS19370 or CLOSA_RS02460 or CLOSA_RS18300 or CLOSA_RS20575 or CLOSA_RS12945 | -
beta-glucosidase | H2O + beta-Methylglucoside <=> D-glucose + methanol | cytosol | 3.2.1.21 | CLOSA_RS12945 or CLOSA_RS20575 or CLOSA_RS18300 or CLOSA_RS02460 or CLOSA_RS19370 | -
Maltose phosphorylase | Maltose + phosphate <=> beta D-Glucose 1-phosphate + D-glucose | cytosol | 2.4.1.8 | (CLOSA_RS00365 or CLOSA_RS04500 or CLOSA_RS06065) and (CLOSA_RS04500 or CLOSA_RS00365 or CLOSA_RS06065) | -
alpha,alpha-Trehalose:orthophosphate beta-D-glucosyltransferase | phosphate + Trehalose <=> beta D-Glucose 1-phosphate + D-glucose | cytosol | 2.4.1.64 | (CLOSA_RS06065 or CLOSA_RS00365 or CLOSA_RS04500) and (CLOSA_RS04500 or CLOSA_RS00365 or CLOSA_RS06065) | -
Maltodextrin glucosidase (dextrin) | Dextrin + 5 H2O => 6 D-glucose | cytosol | 3.2.1.20 | CLOSA_RS04875 or CLOSA_RS04510 | -
beta-fructofuranosidase | H2O + Sucrose 6-phosphate => D-Fructose + D-Glucose 6-phosphate | cytosol | 3.2.1.26 | - | -
glycogen synthase (ADPGlc) | ADP alpha-D-glucoside(2-) => ADP + Glycogen + H+ | cytosol | 2.4.1.21 | CLOSA_RS16170 | -
glycogen phosphorylase | Glycogen + phosphate => D-Glucose 1-phosphate | cytosol | - | CLOSA_RS05295 or CLOSA_RS14510 | -
Glucose-1-phosphate cytidylyltransferase (EC 2.7.7.33) | CTP + D-Glucose 1-phosphate + H+ <=> CDPglucose + Diphosphate | cytosol | 2.7.7.33 | CLOSA_RS02560 | -
Isomaltose 6-alpha-D-glucanohydrolase | H2O + Isomaltose, Brachiose => 2 D-glucose | cytosol | 3.2.1.10 | CLOSA_RS04510 or CLOSA_RS04875 | -
maltose-6-phosphate hydrolase | H2O + Maltose 6-phosphate => D-Glucose 6-phosphate + D-glucose | cytosol | 3.2.1.122 | CLOSA_RS21110 or CLOSA_RS16895 or CLOSA_RS05040 or CLOSA_RS09145 or CLOSA_RS06390 | -
trehalose-6-phosphate hydrolase | H2O + alpha,alpha-Trehalose 6-phosphate => D-Glucose 6-phosphate + D-glucose | cytosol | 3.2.1.93 | CLOSA_RS16860 | -
Alpha, Alpha-Trehalase | H2O + Trehalose => 2 D-glucose | cytosol | 3.2.1.28 | CLOSA_RS21665 | -
Amylomaltase (maltotriose) | Maltose + maltotriose => D-glucose + Maltotetraose | cytosol | 2.4.1.25 | CLOSA_RS19490 | -
Amylomaltase (maltotetraose) | Maltose + Maltotetraose => D-glucose + maltopentaose | cytosol | 2.4.1.25 | CLOSA_RS19490 | -
Amylomaltase (maltopentaose) | Maltose + maltopentaose => D-glucose + Maltohexaose | cytosol | 2.4.1.25 | CLOSA_RS19490 | -
Amylomaltase (maltohexaose) | Maltose + Maltohexaose => D-glucose + maltoheptaose | cytosol | 2.4.1.25 | CLOSA_RS19490 | -
Maltodextrin glucosidase (maltoheptaose) | H2O + maltoheptaose => D-glucose + Maltohexaose | cytosol | 3.2.1.1 | CLOSA_RS04510 or CLOSA_RS04875 | -
Maltodextrin glucosidase (maltohexaose) | H2O + Maltohexaose => D-glucose + maltopentaose | cytosol | 3.2.1.1 | CLOSA_RS04875 or CLOSA_RS04510 | -
Maltodextrin glucosidase (maltopentaose) | H2O + maltopentaose => D-glucose + Maltotetraose | cytosol | 3.2.1.1 | CLOSA_RS04875 or CLOSA_RS04510 | -
Maltodextrin glucosidase (maltotetraose) | H2O + Maltotetraose => D-glucose + maltotriose | cytosol | 3.2.1.1 | CLOSA_RS04875 or CLOSA_RS04510 | -
Maltodextrin Glucosidase (Maltotriose) | H2O + maltotriose => D-glucose + Maltose | cytosol | 3.2.1.20 | CLOSA_RS04510 or CLOSA_RS04875 | -
Alpha-Glucosidase | H2O + Maltose => 2 D-glucose | cytosol | 3.2.1.20 | CLOSA_RS04875 or CLOSA_RS04510 | -

Genes: CLOSA_RS19490, CLOSA_RS20575, CLOSA_RS19370, CLOSA_RS02460, CLOSA_RS18300, CLOSA_RS12945, CLOSA_RS04875, CLOSA_RS04510, CLOSA_RS02560, CLOSA_RS05295, CLOSA_RS14510, CLOSA_RS16170, CLOSA_RS21110, CLOSA_RS16895, CLOSA_RS05040, CLOSA_RS09145, CLOSA_RS06390, CLOSA_RS00365, CLOSA_RS04500, CLOSA_RS06065, CLOSA_RS16860, CLOSA_RS21665

Subsystem: Starch and sucrose metabolism